N(7)-methylguanine-tRNA biosynthesis in Phocoena sinus

Class: tRNA modification. Proteins placed by automatic annotation (unreviewed entries).

Member: tRNA (guanine(46)-N(7))-methyltransferase (EC 2.1.1.33). Genes: METTL1 (A0A8C9E0I6)
  guanosine(46) in tRNA + S-adenosyl-L-methionine = N(7)-methylguanosine(46) in tRNA + S-adenosyl-L-homocysteine [RHEA:42708]
Other members. Genes: WDR4 (A0A8C9BCL0)
